A KEGG organism pathway
Organism: Micromonospora sagamiensis (Prokaryotes > Bacteria > Actinomycetota > Micromonospora)
Genes are placed on KEGG's reference pathway by orthology. The organism may not use every step.

[Reactions]
  UDP-glucose <=> UDP-glucuronate. UDP-glucose + H2O + 2 NAD+ <=> UDP-glucuronate + 2 NADH + 2 H+ (R00286, EC 1.1.1.22). Catalysed by UDPglucose 6-dehydrogenase: GCM10017556_34960.
  D-Xylulose <=> D-Xylulose 5-phosphate. ATP + D-Xylulose <=> ADP + D-Xylulose 5-phosphate (R01639, EC 2.7.1.17). Catalysed by xylulokinase: GCM10017556_04410, xylB (GCM10017556_13190), GCM10017556_56810, GCM10017556_58650.
  Pectin => Pectate. Pectin + n H2O <=> n Methanol + Pectate (R02362, EC 3.1.1.11). Catalysed by pectinesterase: GCM10017556_57510.
  D-Glucose 1-phosphate => UDP-glucose. UTP + D-Glucose 1-phosphate <=> Diphosphate + UDP-glucose (R00289, EC 2.7.7.9). Catalysed by UTP--glucose-1-phosphate uridylyltransferase: GCM10017556_32570.
  D-Glucuronate <=> D-Fructuronate (R01482, EC 5.3.1.12). Catalysed by glucuronate isomerase: uxaC (GCM10017556_57930).
  D-Fructuronate <=> D-Mannonate. D-Mannonate + NAD+ <=> D-Fructuronate + NADH + H+ (R02454, EC 1.1.1.57). Catalysed by fructuronate reductase: GCM10017556_57950.
  D-Galacturonate <=> D-Tagaturonate (R01983, EC 5.3.1.12). Catalysed by glucuronate isomerase: uxaC.
  3-Dehydro-L-gulonate => 3-Dehydro-L-gulonate 6-phosphate. 3-Dehydro-L-gulonate + ATP <=> 3-Dehydro-L-gulonate 6-phosphate + ADP (R07127, EC 2.7.1.53). Catalysed by L-xylulokinase: GCM10017556_45130.
  L-Xylulose <=> L-Xylulose 5-phosphate. ATP + L-Xylulose <=> ADP + L-Xylulose 5-phosphate (R01901, EC 2.7.1.53). Catalysed by L-xylulokinase: GCM10017556_45130.
  2,5-Dioxopentanoate => 2-Oxoglutarate. 2,5-Dioxopentanoate + NAD+ + H2O <=> 2-Oxoglutarate + NADH + H+ (R11768, EC 1.2.1.-). Catalysed by alpha-ketoglutaric semialdehyde dehydrogenase: GCM10017556_01540, GCM10017556_10250.
  D-Xylose <=> D-Xylulose (R01432, EC 5.3.1.5). Catalysed by xylose isomerase: xylA (GCM10017556_13200).
  Xylitol => D-Xylose. Xylitol + Oxygen <=> D-Xylose + Hydrogen peroxide (R07152, EC 1.1.3.41). Catalysed by alditol oxidase: xyoA (GCM10017556_09770).
  Pectate => 4-(4-Deoxy-alpha-D-gluc-4-enuronosyl)-D-galacturonate. Pectate <=> 4-(4-Deoxy-alpha-D-gluc-4-enuronosyl)-D-galacturonate + Pectate (R02361, EC 4.2.2.2). Catalysed by pectate lyase: GCM10017556_00620, GCM10017556_04910, GCM10017556_41040, GCM10017556_47840, pel (GCM10017556_57970), GCM10017556_57980.
  D-Ribulose 5-phosphate <=> D-Xylulose 5-phosphate (R01529, EC 5.1.3.1). Catalysed by ribulose-phosphate 3-epimerase: rpe (GCM10017556_47060).
  D-Ribitol 5-phosphate <=> D-Ribulose 5-phosphate. D-Ribitol 5-phosphate + NADP+ <=> D-Ribulose 5-phosphate + NADPH + H+ (R01525, EC 1.1.1.405). Catalysed by ribitol-5-phosphate 2-dehydrogenase (NADP+) / D-ribitol-5-phosphate cytidylyltransferase: GCM10017556_43470.
  D-Ribulose <=> D-Ribulose 5-phosphate. ATP + D-Ribulose <=> ADP + D-Ribulose 5-phosphate (R01526, EC 2.7.1.16). Catalysed by L-ribulokinase: araB (GCM10017556_57350).
  L-Arabinose <=> L-Ribulose (R01761, EC 5.3.1.4). Catalysed by L-arabinose isomerase: araA (GCM10017556_57290).
  L-Ribulose <=> L-Ribulose 5-phosphate. ATP + L-Ribulose <=> ADP + L-Ribulose 5-phosphate (R02439, EC 2.7.1.16). Catalysed by L-ribulokinase: araB.
  L-Ribulose 5-phosphate <=> D-Xylulose 5-phosphate (R05850, EC 5.1.3.4). Catalysed by L-ribulose-5-phosphate 4-epimerase: araD (GCM10017556_57340).
  D-Ribitol 5-phosphate <=> CDP-ribitol. CTP + D-Ribitol 5-phosphate <=> Diphosphate + CDP-ribitol (R02921, EC 2.7.7.40). Catalysed by ribitol-5-phosphate 2-dehydrogenase (NADP+) / D-ribitol-5-phosphate cytidylyltransferase: GCM10017556_43470.

The pathway described above: Pentose and glucuronate interconversions - Micromonospora sagamiensis
KEGG pathway msag00040
Class: Metabolism > Carbohydrate metabolism
